Organism: Citrus sinensis
Source: SweetorangeCyc enzyme list, placed on PMN pathways by enzyme name (computationally predicted pathway/genome database)

Reactions in order:
1. sulfite + dioxygen + H2O => hydrogen peroxide + sulfate (EC 1.8.3.1)
   enzyme: sulfite oxidase, encoded by ORANGE1.1G016226M.G

Genes (1): ORANGE1.1G016226M.G

The pathway described above is: sulfite oxidation IV

Identifier: PWY-5326
Pathway class: Sulfite Oxidation
Evidence in the reference record: computational

Summary (from the reference record of this pathway):
General background: Sulfite is generated endogenously by the metabolism of sulfur-containing amino acids such as methionine and cysteine. In addition, sulfite is formed from sulfur dioxide, an environmental pollutant, and is provided exogenously, either as a constituent of certain fruits, or as a preservative in dried fruits, vegetables and wine [PMID 8586770] [PMID 16407262]. Sulfite in excess will cause damage to the organism, by breaking disulfide bridges (sulfitolysis), forming metabolic inhibitors such as hydroxysulfonates and interfere with the availability of essential cations required for nutrition. About the pathway: Sulfite oxidation is different in plants and animals. In vertebrates the role of sulfite oxidation lays in the detoxification of sulfite derived from the decomposition of sulfur-containing amino acids. Plants assimilate sulfur by reducing sulfate via sulfite to sulfide to form cysteine. One major point is the different location of sulfite oxidase (SO). The enzyme is found in vertebrates in the mitochondria whereas the plant SO has been localized to the peroxisome [PMID 15653809]. Sulfite oxidation constitutes a converse pathway to sulfate assimilation which has been found in chloroplasts. Therefore, peroxisomal sulfite detoxification solves the problem of having two counteracting pathways in the same cell compartment [PMID 16307306]. In contrast to its animal counterpart SO lacks the heme domain, hence being the only known Mo enzyme that possesses no other redox-active centers [PMID 11598126]. It has been demonstrated that the reaction catalyzed by sulfite oxidase involves the conversion of molecular oxygen into hydrogen peroxide [PMID 16407262]. While sulfite produced during the process of sulfate assimilation is fast converted into sulfide, SO has been discussed to serve as 'safety valve' to detoxify increased levels of sulfite [PMID 16307306] which would be harmful to plants. Under such conditions (high sulfite concentration) the catalase in the peroxisomes is inhibited and excess hydrogen peroxide adds sulfite oxidizing capacities in a non-enzymatically way, hence both enzymatic and non-enzymatic steps are involved in the sulfite oxidation in plants [PMID 16407262].
